Complex: Predicted complex GTF2F1-GTF2F2-MYZAP-POLR2G and others
Organism: Homo sapiens
Complex Portal accession: CPX-13610

Components:
- SUPT5H (Transcription elongation factor SPT5, UniProt O00267)
- MYZAP (Myocardial zonula adherens protein, UniProt P0CAP1)
- GTF2F2 (General transcription factor IIF subunit 2, UniProt P13984)
- GTF2F1 (General transcription factor IIF subunit 1, UniProt P35269)
- POLR2G (DNA-directed RNA polymerase II subunit RPB7, UniProt P62487)

hu.MAP: huMAP3_02594.1
Evidence: machine learning method evidence used in automatic assertion (ECO:0008004)